A KEGG organism pathway
Organism: Roseateles depolymerans (Prokaryotes > Bacteria > Betaproteobacteria > Roseateles)
The steps and any description are KEGG's general ones. This genome's genes are matched to them by orthology.

[Reaction sequence 1 (genes listed for only part of it)]
1) UDP-N-acetyl-alpha-D-glucosamine => UDP-3-O-(3-hydroxytetradecanoyl)-N-acetylglucosamine. (3R)-3-Hydroxytetradecanoyl-[acyl-carrier protein] + UDP-N-acetyl-alpha-D-glucosamine <=> Acyl-carrier protein + UDP-3-O-(3-hydroxytetradecanoyl)-N-acetylglucosamine (R04567, EC 2.3.1.129). Catalysed by UDP-N-acetylglucosamine acyltransferase: RD2015_1518.
2) UDP-3-O-(3-hydroxytetradecanoyl)-N-acetylglucosamine => UDP-3-O-(3-hydroxytetradecanoyl)-D-glucosamine. UDP-3-O-(3-hydroxytetradecanoyl)-N-acetylglucosamine + H2O <=> UDP-3-O-(3-hydroxytetradecanoyl)-D-glucosamine + Acetate (R04587, EC 3.5.1.108). Catalysed by UDP-3-O-[3-hydroxymyristoyl] N-acetylglucosamine deacetylase: RD2015_1233.
3) UDP-3-O-(3-hydroxytetradecanoyl)-D-glucosamine => UDP-2,3-bis(3-hydroxytetradecanoyl)glucosamine. UDP-3-O-(3-hydroxytetradecanoyl)-D-glucosamine + (3R)-3-Hydroxytetradecanoyl-[acyl-carrier protein] <=> UDP-2,3-bis(3-hydroxytetradecanoyl)glucosamine + Acyl-carrier protein (R04550, EC 2.3.1.191). Catalysed by UDP-3-O-[3-hydroxymyristoyl] glucosamine N-acyltransferase: RD2015_1516.
4) UDP-2,3-bis(3-hydroxytetradecanoyl)glucosamine => Lipid X. UDP-2,3-bis(3-hydroxytetradecanoyl)glucosamine + H2O <=> UMP + Lipid X (R04549, EC 3.6.1.54). Catalysed by UDP-2,3-diacylglucosamine hydrolase: RD2015_3252.
5) UDP-2,3-bis(3-hydroxytetradecanoyl)glucosamine + Lipid X => Lipid A disaccharide. UDP-2,3-bis(3-hydroxytetradecanoyl)glucosamine + Lipid X <=> UDP + Lipid A disaccharide (R04606, EC 2.4.1.182). Catalysed by lipid-A-disaccharide synthase: RD2015_1519.
6) Lipid A disaccharide => 2,3,2'3'-Tetrakis(3-hydroxytetradecanoyl)-D-glucosaminyl-1,6-beta-D-glucosamine 1,4'-bisphosphate. ATP + Lipid A disaccharide <=> ADP + 2,3,2'3'-Tetrakis(3-hydroxytetradecanoyl)-D-glucosaminyl-1,6-beta-D-glucosamine 1,4'-bisphosphate (R04657, EC 2.7.1.130). Catalysed by tetraacyldisaccharide 4'-kinase: RD2015_3311.
7) 2,3,2'3'-Tetrakis(3-hydroxytetradecanoyl)-D-glucosaminyl-1,6-beta-D-glucosamine 1,4'-bisphosphate => 3-Deoxy-D-manno-octulosonyl-lipid IV(A). 2,3,2'3'-Tetrakis(3-hydroxytetradecanoyl)-D-glucosaminyl-1,6-beta-D-glucosamine 1,4'-bisphosphate + CMP-3-deoxy-D-manno-octulosonate <=> 3-Deoxy-D-manno-octulosonyl-lipid IV(A) + CMP (R04658, EC 2.4.99.12). Catalysed by 3-deoxy-D-manno-octulosonic-acid transferase: RD2015_2348, RD2015_2940.
8) 3-Deoxy-D-manno-octulosonyl-lipid IV(A) => KDO2-lipid IVA. 3-Deoxy-D-manno-octulosonyl-lipid IV(A) + CMP-3-deoxy-D-manno-octulosonate <=> KDO2-lipid IVA + CMP (R05074, EC 2.4.99.13). Catalysed by 3-deoxy-D-manno-octulosonic-acid transferase: RD2015_2348, RD2015_2940.
9) KDO2-lipid IVA => Lauroyl-KDO2-lipid IV(A). Dodecanoyl-[acyl-carrier protein] + KDO2-lipid IVA <=> Lauroyl-KDO2-lipid IV(A) + Acyl-carrier protein (R05146, EC 2.3.1.241). Catalysed by Kdo2-lipid IVA lauroyltransferase/acyltransferase: RD2015_667.
10) Lauroyl-KDO2-lipid IV(A) => KDO2-lipid A. Reaction R05075. No gene is listed for this step.

[Further reactions]
* 1-Dephospho-KDO2-lipid A => 1-PEtN-KDO2-lipid A. Phosphatidylethanolamine + 1-Dephospho-KDO2-lipid A <=> Diacylglycerol + 1-PEtN-KDO2-lipid A (R12202, EC 2.7.8.43). Catalysed by lipid A ethanolaminephosphotransferase: RD2015_1566.
* KDO2-lipid A => KDO2-lipid A 1-(2-aminoethyl diphosphate). Phosphatidylethanolamine + KDO2-lipid A <=> Diacylglycerol + KDO2-lipid A 1-(2-aminoethyl diphosphate) (R11555, EC 2.7.8.43). Catalysed by lipid A ethanolaminephosphotransferase: RD2015_1566.
* KDO2-lipid A 1-(2-aminoethyl diphosphate) => KDO2-lipid A 1,4'-bis(2-aminoethyl diphosphate). Phosphatidylethanolamine + KDO2-lipid A 1-(2-aminoethyl diphosphate) <=> Diacylglycerol + KDO2-lipid A 1,4'-bis(2-aminoethyl diphosphate) (R11557, EC 2.7.8.43). Catalysed by lipid A ethanolaminephosphotransferase: RD2015_1566.
* KDO2-lipid A => (S)-2-Hydroxymyristate-modified lipid A. KDO2-lipid A + 2-Oxoglutarate + Oxygen <=> (S)-2-Hydroxymyristate-modified lipid A + Succinate + CO2 (R12210, EC 1.14.11.-). Catalysed by beta-hydroxylase: RD2015_1700.
* Octadecanoyl-[acyl-carrier protein] + H. pylori KDO2-lipid IVA <=> Stearoyl-KDO2-lipid IVA + Acyl-carrier protein (R12193, EC 2.3.1.-). Catalysed by Kdo2-lipid IVA lauroyltransferase/acyltransferase: RD2015_667.
* 3-Deoxy-D-manno-octulosonyl-lipid IV(A) + CMP-3-deoxy-D-manno-octulosonate <=> Di[3-deoxy-D-manno-octulosonyl]-lipid IV(A) + CMP (R06285, EC 2.4.99.13). Catalysed by 3-deoxy-D-manno-octulosonic-acid transferase: RD2015_2348, RD2015_2940.

[Other genes on the map]
* RD2015_4774: Sulfatase [K19353; EC 2.7.8.-]

This pathway is Lipopolysaccharide biosynthesis - Roseateles depolymerans.
KEGG pathway rdp00540
Class: Metabolism > Glycan biosynthesis and metabolism
